Protoheme biosynthesis in Natribacillus halophilus

Class: Porphyrin-containing compound metabolism. Proteins placed by automatic annotation (unreviewed entries).

Member: coproporphyrinogen III oxidase (coproporphyrin-forming) (EC 1.3.3.15). Genes: SAMN04488123_10784 (A0A1G8NXJ2)
  coproporphyrinogen III + 3 O2 = coproporphyrin III + 3 H2O2 [RHEA:43436]
Member: coproporphyrin ferrochelatase (EC 4.99.1.9). Genes: cpfC (SAMN04488123_10783, A0A1G8NZE5)
  Fe-coproporphyrin III + 2 H(+) = coproporphyrin III + Fe(2+) [RHEA:49572]
